# Mismatch repair - Mycoplasma cavipharyngis
KEGG pathway mcag03430
Organism: Mycoplasma cavipharyngis (Prokaryotes > Bacteria > Mycoplasmatota > Mycoplasmoides)
The steps and any description are KEGG's general ones. This genome's genes are matched to them by orthology.
Class: Genetic Information Processing > Replication and repair

## Genes
MCAV_02540: ATP-dependent DNA helicase UvrD/PcrA [K03657; EC 5.6.2.4]
MCAV_05140: Single-stranded DNA-binding protein [K03111]
MCAV_00610: DNA polymerase III subunit alpha [K02337; EC 2.7.7.7]
MCAV_00590: DNA polymerase III polC-type [K03763; EC 2.7.7.7]
MCAV_00030: DNA polymerase III subunit beta [K02338; EC 2.7.7.7]
MCAV_04500: DNA polymerase III subunits gamma and tau [K02343; EC 2.7.7.7]
MCAV_07710: NAD(+)-dependent DNA ligase LigA [K01972; EC 6.5.1.2]
